Pyrimidine synthesis in Chlorobium phaeobacteroides BS1
Subsystem of AGORA2 Chlorobium phaeobacteroides BS1, a genome-scale metabolic model of Chlorobium phaeobacteroides BS1, version 2.01. It holds 24 reactions and 17 genes.

1. Carbamoyl-Phosphate Synthase (Glutamine-Hydrolysing), EC 6.3.5.5
   2 ATP + L-glutamine + H2O + Bicarbonate -> 2 ADP + Carbamoyl phosphate + L-glutamate + 2 H+ + phosphate  (cytosol)
   Genes: (CPHAMN1_RS03145 or CPHAMN1_RS02705) and CPHAMN1_RS11645

2. aspartate carbamoyltransferase, EC 2.1.3.2
   L-aspartate + Carbamoyl phosphate -> N-Carbamoyl-L-aspartate + H+ + phosphate  (cytosol)
   Genes: CPHAMN1_RS08810

3. Dihydroorotase, EC 3.5.2.3
   (S)-dihydroorotate + H2O <-> N-Carbamoyl-L-aspartate + H+  (cytosol)
   Genes: CPHAMN1_RS06525

4. CTP Synthase (Glutamine), EC 6.3.4.2
   ATP + L-glutamine + H2O + UTP -> ADP + CTP + L-glutamate + 2 H+ + phosphate  (cytosol)
   Genes: CPHAMN1_RS00605 or CPHAMN1_RS03840

5. dihydoorotic acid dehydrogenase (quinone8), EC 1.3.5.2
   (S)-dihydroorotate + Ubiquinone-8 -> Orotate + Ubiquinol-8  (cytosol)
   Genes: (CPHAMN1_RS03075 and CPHAMN1_RS10920) or CPHAMN1_RS12215

6. Orotidine-5-phosphate pyrophosphate phosphoribosyltransferase, EC 2.4.2.10
   Orotate + 5-Phospho-alpha-D-ribose 1-diphosphate -> Orotidine 5-phosphate + Diphosphate  (cytosol)
   Genes: CPHAMN1_RS12010

7. Orotidine-5-Phosphate Decarboxylase, EC 4.1.1.23
   H+ + Orotidine 5-phosphate -> CO2 + UMP  (cytosol)
   Genes: CPHAMN1_RS00475

8. dihydroorotic acid (menaquinone-8), EC 1.3.5.2
   (S)-dihydroorotate + Menaquinone 8 -> Menaquinol 8 + Orotate  (cytosol)
   Genes: (CPHAMN1_RS03075 and CPHAMN1_RS10920) or CPHAMN1_RS12215

9. thymidine kinase GTPThymidine, EC 2.7.1.21
   GTP + Thymidine -> dTMP + GDP + H+  (cytosol)

10. Uridine Kinase (ATP:Uridine), EC 2.7.1.213, 2.7.1.48
   ATP + Uridine -> ADP + H+ + UMP  (cytosol)
   Genes: CPHAMN1_RS03295

11. cytidine kinase (dCTP:Cytidine), EC 2.7.1.48
   Cytidine + dCTP -> CMP + dCDP + H+  (cytosol)
   Genes: CPHAMN1_RS03295

12. cytidine kinase (dUTP:Cytidine), EC 2.7.1.48
   Cytidine + dUTP -> CMP + dUDP + H+  (cytosol)
   Genes: CPHAMN1_RS03295

13. cytidine kinase (dATP:Cytidine), EC 2.7.1.48
   Cytidine + dATP -> CMP + dADP + H+  (cytosol)
   Genes: CPHAMN1_RS03295

14. cytidine kinase (dGTP:Cytidine), EC 2.7.1.48
   Cytidine + dGTP -> CMP + dGDP + H+  (cytosol)
   Genes: CPHAMN1_RS03295

15. cytidine kinase (dTTP:Cytidine), EC 2.7.1.48
   Cytidine + dTTP -> CMP + dTDP + H+  (cytosol)
   Genes: CPHAMN1_RS03295

16. uridine kinase (GTP:Uridine), EC 2.7.1.48
   GTP + Uridine -> GDP + H+ + UMP  (cytosol)
   Genes: CPHAMN1_RS03295

17. uridine kinase (ITP:Uridine), EC 2.7.1.48
   ITP(3-) + Uridine -> H+ + IDP(3-) + UMP  (cytosol)
   Genes: CPHAMN1_RS03295

18. uridine kinase (UTP:Uridine), EC 2.7.1.48
   Uridine + UTP -> H+ + UDP + UMP  (cytosol)
   Genes: CPHAMN1_RS03295

19. uridine kinase (dCTP:Uridine), EC 2.7.1.48
   dCTP + Uridine -> dCDP + H+ + UMP  (cytosol)
   Genes: CPHAMN1_RS03295

20. uridine kinase (dUTP:Uridine), EC 2.7.1.48
   dUTP + Uridine -> dUDP + H+ + UMP  (cytosol)
   Genes: CPHAMN1_RS03295

21. uridine kinase (dATP:Uridine), EC 2.7.1.48
   dATP + Uridine -> dADP + H+ + UMP  (cytosol)
   Genes: CPHAMN1_RS03295

22. uridine kinase (dGTP:Uridine), EC 2.7.1.48
   dGTP + Uridine -> dGDP + H+ + UMP  (cytosol)
   Genes: CPHAMN1_RS03295

23. uridine kinase (dTTP:Uridine), EC 2.7.1.48
   dTTP + Uridine -> dTDP + H+ + UMP  (cytosol)
   Genes: CPHAMN1_RS03295

24. yUMP synthetase, EC 4.2.1.70
   alpha-D-Ribose 5-phosphate + uracil <-> H2O + Pseudouridine 5-phosphate  (cytosol)
   Genes: (CPHAMN1_RS02065 and CPHAMN1_RS05600) or unknown genes and CPHAMN1_RS05190 and CPHAMN1_RS02430 and unknown gene)